One subsystem of Gut microbiome atlas model msp_1271, a genome-scale metabolic model of unclassified Ruminococcus (metagenomic species pangenome msp_1271): 11 reactions.
The model file names no subsystems; reactions are grouped by the subsystem or pathway that their identifiers have in BiGG, VMH, KEGG or MetaCyc, so a group may be only a fragment of its pathway.

1. L-Arginine carboxy-lyase, EC 4.1.1.19
   L-Arginine + H+ → CO2 + Agmatine  (cytosol)

2. N2-Acetyl-L-ornithine:2-oxoglutarate aminotransferase, EC 2.6.1.11
   2-Oxoglutarate + N-Acetylornithine ⇌ L-Glutamate + 2-Acetamido-5-oxopentanoate  (cytosol)

3. Acetyl-CoA:L-glutamate N-acetyltransferase, EC 2.3.1.1
   Acetyl-CoA + L-Glutamate → CoA + H+ + N-Acetyl-L-glutamate  (cytosol)

4. N2-Acetyl-L-ornithine:L-glutamate N-acetyltransferase, EC 2.3.1.35
   L-Glutamate + N-Acetylornithine ⇌ Ornithine + N-Acetyl-L-glutamate  (cytosol)

5. L-Ornithine carboxy-lyase, EC 4.1.1.17
   Ornithine + H+ → CO2 + Putrescine  (cytosol)

6. putrescine:2-oxoglutarate aminotransferase, EC 2.6.1.29, 2.6.1.82
   2-Oxoglutarate + Putrescine ⇌ L-Glutamate + 4-Aminobutanal  (cytosol)

7. 4-aminobutanal:NAD+ 1-oxidoreductase, EC 1.2.1.19, 1.2.1.3
   H2O + NAD + 4-Aminobutanal → NADH + 2 H+ + GABA  (cytosol)

8. Carbamoyl-phosphate:L-ornithine carbamoyltransferase, EC 2.1.3.3
   Ornithine + Carbamoylphosphate → Phosphate + 2 H+ + Citrulline  (cytosol)

9. ATP:N-acetyl-L-glutamate 5-phosphotransferase, EC 2.7.2.8
   ATP + H+ + N-Acetyl-L-glutamate ⇌ ADP + n-acetylglutamyl-phosphate  (cytosol)

10. N-Acetyl-L-glutamate-5-semialdehyde:NADP+ 5-oxidoreductase, EC 1.2.1.38
   NADP + Phosphate + 2-Acetamido-5-oxopentanoate ⇌ NADPH + n-acetylglutamyl-phosphate  (cytosol)

11. L-Glutamate-5-semialdehyde:NADP+ 5-oxidoreductase (phosphorylationg), EC 1.2.1.41
   NADP + Phosphate + L-Glutamate5-semialdehyde ⇌ NADPH + L-Glutamyl 5-phosphate  (cytosol)

Subsystem: Arginine and proline metabolism